# Galactose metabolism - Salinicoccus sp. HZC-1
KEGG pathway sahz00052
Organism: Salinicoccus sp. HZC-1 (Prokaryotes > Bacteria > Bacilli > Salinicoccus)
The steps and any description are KEGG's general ones. This genome's genes are matched to them by orthology.
Only part of this genome's gene assignments is listed here.
Class: Metabolism > Carbohydrate metabolism

Reactions:
  D-Galactonate => 2-Dehydro-3-deoxy-D-galactonate. D-Galactonate <=> 2-Dehydro-3-deoxy-D-galactonate + H2O (R03033, EC 4.2.1.6). Catalysed by galactonate dehydratase: dgoD (ACKRAT_13345).
  D-Tagatose 6-phosphate <=> D-Tagatose 1,6-bisphosphate. D-Tagatose 6-phosphate + ATP <=> D-Tagatose 1,6-bisphosphate + ADP (R03236, EC 2.7.1.11). Catalysed by 6-phosphofructokinase 1: pfkA (ACKRAT_07950).
  D-Tagatose 6-phosphate <=> D-Tagatose 1,6-bisphosphate. CTP + D-Tagatose 6-phosphate <=> CDP + D-Tagatose 1,6-bisphosphate (R03237, EC 2.7.1.11). Catalysed by 6-phosphofructokinase 1: pfkA.
  D-Tagatose 6-phosphate <=> D-Tagatose 1,6-bisphosphate. UTP + D-Tagatose 6-phosphate <=> UDP + D-Tagatose 1,6-bisphosphate (R03238, EC 2.7.1.11). Catalysed by 6-phosphofructokinase 1: pfkA.
  D-Tagatose 6-phosphate <=> D-Tagatose 1,6-bisphosphate. ITP + D-Tagatose 6-phosphate <=> IDP + D-Tagatose 1,6-bisphosphate (R03239, EC 2.7.1.11). Catalysed by 6-phosphofructokinase 1: pfkA.
  D-Glucose 1-phosphate <=> UDP-glucose. UTP + D-Glucose 1-phosphate <=> Diphosphate + UDP-glucose (R00289, EC 2.7.7.9). Catalysed by UTP--glucose-1-phosphate uridylyltransferase: galU (ACKRAT_03230).
